Organism: Ipomoea triloba

Inferred computationally, by protein orthology, from the curated rice pathway; names of forms and residue numbers follow that pathway's proteins.

Steps:

Step 1. syn-copalyl diphosphate->stemar-13-ene
Inputs: syn-copalyl diphosphate
Outputs: stemar-13-ene
Takes place in: plastid stroma
Catalysed by: itb12g15090
Where:
  syn-copalyl diphosphate = 5alpha,9beta,10alpha-labda-8(20),13-dien-15-yl diphosphate

Genes (1): itb12g15090

Name of the pathway: Oryzalexin S biosynthesis
Plant Reactome R-ITR-1119521; GO: diterpene phytoalexin biosynthetic process (GO:0051502)

Part of: Secondary metabolism